MapMan bin: Secondary metabolism > phenolics > flavonoid biosynthesis > polyketide/acetate pathway > hydroxyacyl-CoA dehydrogenase (HCD)
Species: Beta vulgaris subsp. vulgaris
Database: MapMan bin assignment (MapMan store resource 534)
Identifier: 9.2.2.1.2
Parent bin: Secondary metabolism > phenolics > flavonoid biosynthesis > polyketide/acetate pathway

Genes assigned to this bin (1):
- bv4_074550_yxcm
